Response to submergence

Organism: Nicotiana attenuata
Source: Plant Reactome R-NAT-9030860; GO: response to water (GO:0009415)

Inferred computationally, by protein orthology, from the curated rice pathway; names of forms and residue numbers follow that pathway's proteins.

Parent pathway: Responses to stimuli: abiotic stimuli and stresses
Child pathways:
- Underwater shoot and internode elongation

Genes (sub-pathways included) (2): SPL9_0, SPL9_1